Pathway: FoxO signaling pathway - Globicephala melas (long-finned pilot whale)
KEGG pathway gmf04068
Organism: Globicephala melas (long-finned pilot whale) (Eukaryotes > Animals > Mammals > Artiodactyla)
Genes are placed on KEGG's reference pathway by orthology. The organism may not use every step.
Class: Environmental Information Processing > Signal transduction

The forkhead box O (FOXO) family of transcription factors regulates the expression of genes in cellular physiological events including apoptosis, cell-cycle control, glucose metabolism, oxidative stress resistance, and longevity. A central regulatory mechanism of FOXO proteins is phosphorylation by the serine-threonine kinase Akt/protein kinase B (Akt/PKB), downstream of phosphatidylinositol 3-kinase (PI3K), in response to insulin or several growth factors. Phosphorylation at three conserved residues results in the export of FOXO proteins from the nucleus to the cytoplasm, thereby decreasing expression of FOXO target genes. In contrast, the stress-activated c-Jun N-terminal kinase (JNK) and the energy sensing AMP-activated protein kinase (AMPK), upon oxidative and nutrient stress stimuli phosphorylate and activate FoxOs. Aside from PKB, JNK and AMPK, FOXOs are regulated by multiple players through several post-translational modifications, including phosphorylation, but also acetylation, methylation and ubiquitylation.

Interactions and regulation (reference wiring, genes placed by orthology):
* TGFB1/TGFB2/TGFB3 activates TGFBR1/TGFBR2.
* TGFBR1/TGFBR2 activates SMAD3.
* ADP activates STK11.
* STK11 activates PRKAA2 group (PRKAA2, PRKAA1, PRKAB1, PRKAB2, PRKAG1, PRKAG3, PRKAG2) and FOXO1 group (FOXO1, FOXO3, FOXO4, FOXO6) by phosphorylation.
* PRKAA2 group activates FOXO1 group by phosphorylation.
* AMP activates STK11.
* SMAD4 activates SMAD3.
* MAPK9/MAPK10/MAPK8 activates FOXO1 group by phosphorylation.
* STK4 activates FOXO1 group by phosphorylation.
* NLK inhibits FOXO1 group by phosphorylation.
* IGF1 activates IGF1R.
* IGF1R activates IRS1 group (IRS1, IRS2, IRS4, 115846768 [IRS3]).
* IRS1 group activates PIK3CA group (PIK3CA, PIK3CB, PIK3CD, PIK3R1, PIK3R3, PIK3R2).
* PIK3CA group activates Phosphatidylinositol-3,4,5-trisphosphate.
* Phosphatidylinositol-3,4,5-trisphosphate activates PDPK1.
* PDPK1 activates CHUK/IKBKB, AKT3/AKT2/AKT1 and SGK1 group (SGK1, SGK2, SGK3, 115866971 [SGK1]) by phosphorylation.
* SGK1 group inhibits FOXO1 group by phosphorylation.
* AKT3/AKT2/AKT1 activates CHUK/IKBKB by phosphorylation.
* AKT3/AKT2/AKT1 inhibits FOXO1 group by phosphorylation.
* CHUK/IKBKB inhibits FOXO1 group by phosphorylation.
* CHUK/IKBKB inhibits PTEN.
* PTEN inhibits Phosphatidylinositol-3,4,5-trisphosphate by dephosphorylation.
* INS activates INSR.
* INSR activates IRS1 group.
* SETD7 inhibits FOXO1 group by methylation.
* L-Glutamate activates GRM1.
* GRM1 binds HOMER1/HOMER2/HOMER3 and AGAP2.
* HOMER1/HOMER2/HOMER3 indirectly activates PIK3CA group.
* AGAP2 indirectly activates PIK3CA group.
* IL6 indirectly activates STAT3.
* STAT3 activates FOXO1 group.
* IL10 indirectly activates STAT3.
* CSNK1E activates FOXO1 group by phosphorylation.
* MAPK11 group (MAPK11, MAPK12, MAPK13, MAPK14) activates FOXO1 group by phosphorylation.
* CDK2 inhibits FOXO1 group by phosphorylation.
* PRMT1 activates FOXO1 group by methylation.
* USP7 inhibits FOXO1 group.
* FOXO1 group induces expression of CCNB1/CCNB2/CCNB3, CCND1/CCND2, CCNG2, CDKN2B, CDKN2D, CDKN1A, CDKN1B, RBL2, PLK1 group (PLK1, PLK2, PLK3, PLK4), GADD45G/GADD45B/GADD45A, FASLG, BCL2L11, TNFSF10, BCL6, BNIP3, ATG12, GABARAPL1/GABARAP/GABARAPL2, CAT, SOD2, ATM, PCK1/PCK2, G6PC1/G6PC3/G6PC2, IL7R, KLF2, S1PR1/S1PR4, RAG1/RAG2, FBXO25/FBXO32 and DEPP1.
* EGF activates EGFR.
* EGFR activates GRB2.
* GRB2 activates SOS2/SOS1/115853210 [SOS].
* SOS2/SOS1/115853210 [SOS] activates HRAS/KRAS/NRAS.
* HRAS/KRAS/NRAS activates BRAF/RAF1/ARAF.
* BRAF/RAF1/ARAF activates MAP2K1/MAP2K2 by phosphorylation.
* MAP2K1/MAP2K2 activates MAPK1/MAPK3 by phosphorylation.
* MAPK1/MAPK3 inhibits FOXO1 group by phosphorylation.

Genes:
* PIK3CA (115856680): (RefSeq) phosphatidylinositol 4,5-bisphosphate 3-kinase catalytic subunit alpha isoform [K00922; EC 2.7.1.153]
* PIK3CB (115862047): (RefSeq) phosphatidylinositol 4,5-bisphosphate 3-kinase catalytic subunit beta isoform isoform X1 [K00922; EC 2.7.1.153]
* PIK3CD (115864996): (RefSeq) phosphatidylinositol 4,5-bisphosphate 3-kinase catalytic subunit delta isoform isoform X1 [K00922; EC 2.7.1.153]
* G6PC1 (115843700): glucose-6-phosphatase [K01084; EC 3.1.3.9]
* G6PC3 (115848271): glucose-6-phosphatase [K01084; EC 3.1.3.9]
* G6PC2 (115848798): glucose-6-phosphatase [K01084; EC 3.1.3.9]
* PTEN (115857731): phosphatidylinositol-3,4,5-trisphosphate 3-phosphatase and dual-specificity protein phosphatase PTEN [K01110; EC 3.1.3.16, 3.1.3.48, 3.1.3.67]
* PCK1 (115844493): phosphoenolpyruvate carboxykinase (GTP) [K01596; EC 4.1.1.32]
* PCK2 (115852137): phosphoenolpyruvate carboxykinase (GTP) [K01596; EC 4.1.1.32]
* CDK2 (115858619): cyclin-dependent kinase 2 [K02206; EC 2.7.11.22]
* PIK3R1 (115846155): (RefSeq) phosphatidylinositol 3-kinase regulatory subunit alpha isoform X1 [K02649]
* PIK3R3 (115860360): (RefSeq) phosphatidylinositol 3-kinase regulatory subunit gamma isoform X1 [K02649]
* PIK3R2 (115865378): (RefSeq) phosphatidylinositol 3-kinase regulatory subunit beta isoform X1 [K02649]
* HRAS (115849552): (RefSeq) GTPase HRas isoform X1 [K02833]
* SOS2 (115852266): son of sevenless [K03099]
* 115853210: son of sevenless [K03099]
* SOS1 (115854101): son of sevenless [K03099]
* CAT (115857562): catalase [K03781; EC 1.11.1.6]
* SKP2 (115845614): F-box and leucine-rich repeat protein 1 (S-phase kinase-associated protein 2) [K03875]
* S1PR1 (115859647): sphingosine 1-phosphate receptor 1 [K04288]
* S1PR4 (115846647): sphingosine 1-phosphate receptor 4 [K04293]
* EGF (115857342): epidermal growth factor [K04357]
* EGFR (115860975): epidermal growth factor receptor [K04361; EC 2.7.10.1]
* GRB2 (115842619): (RefSeq) growth factor receptor-bound protein 2 isoform X1 [K04364]
* BRAF (115851757): B-Raf proto-oncogene serine/threonine-protein kinase [K04365; EC 2.7.11.1]
* RAF1 (115844121): RAF proto-oncogene serine/threonine-protein kinase [K04366; EC 2.7.11.1]
* MAP2K1 (115862891): mitogen-activated protein kinase kinase 1 [K04368; EC 2.7.12.2]
* MAP2K2 (115865036): mitogen-activated protein kinase kinase 2 [K04369; EC 2.7.12.2]
* MAPK1 (115841907): mitogen-activated protein kinase 1/3 [K04371; EC 2.7.11.24]
* MAPK3 (115861165): mitogen-activated protein kinase 1/3 [K04371; EC 2.7.11.24]
* TGFBR2 (115838844): TGF-beta receptor type-2 [K04388; EC 2.7.11.30]
* FASLG (115863129): tumor necrosis factor ligand superfamily member 6 [K04389]
* GADD45G (115840078): growth arrest and DNA-damage-inducible protein [K04402]
* GADD45B (115846604): growth arrest and DNA-damage-inducible protein [K04402]
* GADD45A (115858245): growth arrest and DNA-damage-inducible protein [K04402]
* STK4 (115845550): serine/threonine kinase 4 [K04411]
* MAPK9 (115846189): mitogen-activated protein kinase 8/9/10 (c-Jun N-terminal kinase) [K04440; EC 2.7.11.24]
* MAPK10 (115847309): mitogen-activated protein kinase 8/9/10 (c-Jun N-terminal kinase) [K04440; EC 2.7.11.24]
* MAPK8 (115847633): mitogen-activated protein kinase 8/9/10 (c-Jun N-terminal kinase) [K04440; EC 2.7.11.24]
* MAPK11 (115852631): p38 MAP kinase [K04441; EC 2.7.11.24]
* MAPK12 (115852632): p38 MAP kinase [K04441; EC 2.7.11.24]
* MAPK13 (115860778): p38 MAP kinase [K04441; EC 2.7.11.24]
* MAPK14 (115860779): p38 MAP kinase [K04441; EC 2.7.11.24]
* AKT3 (115859512): RAC serine/threonine-protein kinase [K04456; EC 2.7.11.1]
* AKT2 (115862431): RAC serine/threonine-protein kinase [K04456; EC 2.7.11.1]
* AKT1 (115867161): RAC serine/threonine-protein kinase [K04456; EC 2.7.11.1]
* CHUK (115857890): inhibitor of nuclear factor kappa-B kinase subunit alpha [K04467; EC 2.7.11.10]
* NLK (115856074): nemo like kinase [K04468; EC 2.7.11.24]
* CREBBP (115848108): E1A/CREB-binding protein [K04498; EC 2.3.1.48]
* EP300 (115852753): E1A/CREB-binding protein [K04498; EC 2.3.1.48]
* SMAD4 (115859257): mothers against decapentaplegic homolog 4 [K04501]
* CCND1 (115840411): G1/S-specific cyclin-D1 [K04503]
* INS (115840340): insulin [K04526]
* INSR (115865114): insulin receptor [K04527; EC 2.7.10.1]
* SOD2 (115851280): superoxide dismutase, Fe-Mn family [K04564; EC 1.15.1.1]
* GRM1 (115851356): metabotropic glutamate receptor 1 [K04603]
* TGFBR1 (115838688): TGF-beta receptor type-1 [K04674; EC 2.7.11.30]
* CDKN2B (115839010): cyclin-dependent kinase inhibitor 2B [K04685]
* STAT3 (115843678): signal transducer and activator of transcription 3 [K04692]
* TNFSF10 (115856858): tumor necrosis factor ligand superfamily member 10 [K04721]
* ATM (115841884): serine-protein kinase ATM [K04728; EC 2.7.11.1]
* IL7R (115845579): interleukin 7 receptor [K05072]
* IGF1R (115861920): insulin-like growth factor 1 receptor [K05087; EC 2.7.10.1]
* IL6 (115853602): interleukin 6 [K05405]
* IL10 (115861770): (RefSeq) interleukin-10 [K05443]
* IGF1 (115852931): insulin-like growth factor 1 [K05459]
* CCNB1 (115846209): G2/mitotic-specific cyclin-B1 [K05868]
* PDPK1 (115848076): (RefSeq) 3-phosphoinositide-dependent protein kinase 1 isoform X1 [K06276; EC 2.7.11.1]
* CDKN2D (115865197): cyclin-dependent kinase inhibitor 2D [K06623]
* CDKN1B (115844405): cyclin-dependent kinase inhibitor 1B [K06624]
* CDKN1A (115860762): cyclin-dependent kinase inhibitor 1A [K06625]
* PLK1 (115861104): polo-like kinase 1 [K06631; EC 2.7.11.21]
* MDM2 (115858475): (RefSeq) E3 ubiquitin-protein ligase Mdm2 [K06643; EC 2.3.2.27]
* IRS2 (115853363): insulin receptor substrate 2 [K07187]
* SLC2A4 (115856130): MFS transporter, SP family, solute carrier family 2 (facilitated glucose transporter), member 4 [K07191]
* PRKAA2 (115860465): (RefSeq) 5'-AMP-activated protein kinase catalytic subunit alpha-2 isoform X1 [K07198; EC 2.7.11.31]
* PRKAA1 (115866503): (RefSeq) 5'-AMP-activated protein kinase catalytic subunit alpha-1 isoform X1 [K07198; EC 2.7.11.31]
* PRKAB1 (115855290): 5'-AMP-activated protein kinase, regulatory beta subunit [K07199]
* PRKAB2 (115859849): 5'-AMP-activated protein kinase, regulatory beta subunit [K07199]
* PRKAG1 (115841370): 5'-AMP-activated protein kinase, regulatory gamma subunit [K07200]
* PRKAG3 (115846487): 5'-AMP-activated protein kinase, regulatory gamma subunit [K07200]
* PRKAG2 (115851873): 5'-AMP-activated protein kinase, regulatory gamma subunit [K07200]
* FOXO1 (115866686): forkhead box protein O1 [K07201]
* IKBKB (115840814): inhibitor of nuclear factor kappa-B kinase subunit beta [K07209; EC 2.7.11.10]
* STK11 (115846641): serine/threonine-protein kinase 11 [K07298; EC 2.7.11.1]
* KRAS (115839163): (RefSeq) GTPase KRas isoform X2 [K07827]
* NRAS (115859783): (RefSeq) GTPase NRas [K07828]
* ATG12 (115860232): (RefSeq) ubiquitin-like protein ATG12 isoform X1 [K08336]
* GABARAPL1 (115840965): (RefSeq) gamma-aminobutyric acid receptor-associated protein-like 1 [K08341]
* GABARAP (115856156): (RefSeq) gamma-aminobutyric acid receptor-associated protein [K08341]
* GABARAPL2 (115856799): (RefSeq) gamma-aminobutyric acid receptor-associated protein-like 2 [K08341]
* ARAF (115848988): A-Raf proto-oncogene serine/threonine-protein kinase [K08845; EC 2.7.11.1]
* PLK2 (115845600): polo-like kinase 2 [K08861; EC 2.7.11.21]
* PLK3 (115860330): polo-like kinase 3 [K08862; EC 2.7.11.21]
* PLK4 (115857127): polo-like kinase 4 [K08863; EC 2.7.11.21]
* CSNK1E (115852801): casein kinase 1, epsilon [K08960; EC 2.7.11.1]
* FOXG1 (115851995): forkhead box protein G [K09385]
* FOXO3 (115866953): forkhead box protein O3 [K09408]
* CCNG2 (115864356): cyclin G2 [K10146]
* CCND2 (115841069): G1/S-specific cyclin-D2 [K10151]
* FBXO25 (115839118): F-box protein 25/32 [K10305]
* FBXO32 (115863211): F-box protein 25/32 [K10305]
* RAG1 (115857678): V(D)J recombination-activating protein 1 [K10628; EC 2.3.2.27]
* RAG2 (115857532): recombination-activating protein 2 [K10988]
* SETD7 (115846407): [histone H3]-lysine4 N-methyltransferase [K11431; EC 2.1.1.364]
* PRMT1 (115849074): type I protein arginine methyltransferase [K11434; EC 2.1.1.319]
* USP7 (115867634): ubiquitin carboxyl-terminal hydrolase 7 [K11838; EC 3.4.19.12]
* FOXO4 (115849484): forkhead box protein O4 [K12358]
* SGK1 (115850827): serum/glucocorticoid-regulated kinase 1 [K13302; EC 2.7.11.1]
* 115866971: serum/glucocorticoid-regulated kinase 1 [K13302; EC 2.7.11.1]
* SGK2 (115845486): serum/glucocorticoid-regulated kinase 2 [K13303; EC 2.7.11.1]
* SGK3 (115854961): serum/glucocorticoid-regulated kinase 3 [K13304; EC 2.7.11.1]
* TGFB1 (115862401): (RefSeq) transforming growth factor beta-1 proprotein isoform X1 [K13375]
* TGFB2 (115859415): (RefSeq) transforming growth factor beta-2 proprotein isoform X1 [K13376]
* TGFB3 (115839726): transforming growth factor beta-3 [K13377]
* HOMER1 (115847088): homer [K15010]
* HOMER2 (115864623): homer [K15010]
* HOMER3 (115865347): homer [K15010]
* BNIP3 (115839859): (RefSeq) BCL2/adenovirus E1B 19 kDa protein-interacting protein 3 isoform X2 [K15464]
* BCL6 (115855599): B-cell lymphoma 6 protein [K15618]
* IRS1 (115839880): insulin receptor substrate 1 [K16172]
* RBL2 (115840292): retinoblastoma-like protein 2 [K16332]
* BCL2L11 (115850040): Bcl-2-like protein 11 [K16341]
* 115846768: insulin receptor substrate 3 [K17445]
* IRS4 (115841607): insulin receptor substrate 4 [K17446]
* KLF2 (115865437): krueppel-like factor 2 [K17845]
* FOXO6 (115859018): forkhead box protein O6 [K17847]
* AGAP2 (115858537): (RefSeq) arf-GAP with GTPase, ANK repeat and PH domain-containing protein 2 isoform X2 [K17848]
* CCNB2 (115864802): G2/mitotic-specific cyclin-B2 [K21770]
* CCNB3 (115847152): G2/mitotic-specific cyclin-B3 [K21771]
* SMAD3 (115862878): mothers against decapentaplegic homolog 3 [K23605]
* DEPP1 (115845831): protein DEPP1 [K27679]
